Organism: Eragrostis curvula
Source: MapMan bin assignment (PLAZA 5.0)

Nucleoporin (7):
EJB05_35713, EJB05_07749, EJB05_03482, EJB05_35731, EJB05_57776, EJB05_00122, EJB05_30375

Nucleoporin (1):
EJB05_18376

Nucleoporin (3):
EJB05_04308, EJB05_43295, EJB05_57630

Nucleoporin (1):
EJB05_13061

Nucleoporin (4):
EJB05_32462, EJB05_36775, EJB05_32453, EJB05_36763

MapMan bin: Protein translocation > nucleus > nucleocytoplasmic transport > nuclear pore complex (NPC) > central subcomplex
Identifier: 23.5.1.1.6
Parent bin: Protein translocation > nucleus > nucleocytoplasmic transport > nuclear pore complex (NPC)
Child terms with annotated genes: Protein translocation > nucleus > nucleocytoplasmic transport > nuclear pore complex (NPC) > central subcomplex > nucleoporin (NUP98) (7); Protein translocation > nucleus > nucleocytoplasmic transport > nuclear pore complex (NPC) > central subcomplex > nucleoporin (NUP62) (1); Protein translocation > nucleus > nucleocytoplasmic transport > nuclear pore complex (NPC) > central subcomplex > nucleoporin (NUP58) (3); Protein translocation > nucleus > nucleocytoplasmic transport > nuclear pore complex (NPC) > central subcomplex > nucleoporin (NUP54) (1); Protein translocation > nucleus > nucleocytoplasmic transport > nuclear pore complex (NPC) > central subcomplex > nucleoporin (NUP35) (4)
